Urate degradation in Grantiella picta

Class: Purine metabolism. Proteins placed by automatic annotation (unreviewed entries).

Sub-pathway: (S)-allantoin from urate
Step 1 of 3: factor independent urate hydroxylase (EC 1.7.3.3). Genes: Uox (GRAPIC_R08792, A0A7K6EC45)
  urate + O2 + H2O = 5-hydroxyisourate + H2O2 [RHEA:21368]
